# Inositol phosphate metabolism - Beutenbergia cavernae
KEGG pathway bcv00562
Organism: Beutenbergia cavernae (Prokaryotes > Bacteria > Actinomycetota > Beutenbergia)
Genes are placed on KEGG's reference pathway by orthology. The organism may not use every step.
Class: Metabolism > Carbohydrate metabolism

## Reactions
* 1D-myo-Inositol 3-phosphate => myo-Inositol. 1D-myo-Inositol 3-phosphate + H2O <=> myo-Inositol + Orthophosphate (R01187, EC 3.1.3.25). Catalysed by myo-inositol-1(or 4)-monophosphatase: Bcav_1934, Bcav_1550.
* Inositol 1-phosphate => myo-Inositol. Inositol 1-phosphate + H2O <=> myo-Inositol + Orthophosphate (R01185, EC 3.1.3.25). Catalysed by myo-inositol-1(or 4)-monophosphatase: Bcav_1934, Bcav_1550.
* myo-Inositol <=> 2,4,6/3,5-Pentahydroxycyclohexanone. myo-Inositol + NAD+ <=> 2,4,6/3,5-Pentahydroxycyclohexanone + NADH + H+ (R01183, EC 1.1.1.18). Catalysed by myo-inositol 2-dehydrogenase / D-chiro-inositol 1-dehydrogenase: Bcav_0731.
* 2,4,6/3,5-Pentahydroxycyclohexanone <=> 3D-3,5/4-Trihydroxycyclohexane-1,2-dione. 2,4,6/3,5-Pentahydroxycyclohexanone <=> 3D-3,5/4-Trihydroxycyclohexane-1,2-dione + H2O (R02782, EC 4.2.1.44). Catalysed by inosose dehydratase: Bcav_0730.
* 3D-3,5/4-Trihydroxycyclohexane-1,2-dione => 5-Deoxy-D-glucuronate. 3D-3,5/4-Trihydroxycyclohexane-1,2-dione + H2O <=> 5-Deoxy-D-glucuronate (R08603, EC 3.7.1.22). Catalysed by 3D-(3,5/4)-trihydroxycyclohexane-1,2-dione acylhydrolase (decyclizing): Bcav_0728.
* 5-Deoxy-D-glucuronate <=> 2-Deoxy-5-keto-D-gluconic acid (R08503, EC 5.3.1.30). Catalysed by 5-deoxy-glucuronate isomerase: Bcav_0727.
* 2-Deoxy-5-keto-D-gluconic acid => 2-Deoxy-5-keto-D-gluconic acid 6-phosphate. 2-Deoxy-5-keto-D-gluconic acid + ATP <=> 2-Deoxy-5-keto-D-gluconic acid 6-phosphate + ADP (R05661, EC 2.7.1.92). Catalysed by 5-dehydro-2-deoxygluconokinase: Bcav_0725, Bcav_4189.
* 3-Oxopropanoate => Acetyl-CoA. 3-Oxopropanoate + CoA + NAD+ <=> Acetyl-CoA + CO2 + NADH + H+ (R00705, EC 1.2.1.18, 1.2.1.27). Catalysed by malonate-semialdehyde dehydrogenase (acetylating) / methylmalonate-semialdehyde dehydrogenase: Bcav_4183, Bcav_0729.
* 3-Oxopropanoate => Acetyl-CoA. 3-Oxopropanoate + CoA + NADP+ <=> Acetyl-CoA + CO2 + NADPH + H+ (R00706, EC 1.2.1.18). Catalysed by malonate-semialdehyde dehydrogenase (acetylating) / methylmalonate-semialdehyde dehydrogenase: Bcav_4183, Bcav_0729.
* Glycerone phosphate => D-Glyceraldehyde 3-phosphate. D-Glyceraldehyde 3-phosphate <=> Glycerone phosphate (R01015, EC 5.3.1.1). Catalysed by triosephosphate isomerase (TIM): Bcav_2169.
* 1D-myo-Inositol 3-phosphate => 1-Phosphatidyl-1D-myo-inositol 3-phosphate. 1D-myo-Inositol 3-phosphate + CDP-diacylglycerol <=> 1-Phosphatidyl-1D-myo-inositol 3-phosphate + CMP (R13328, EC 2.7.8.-). Catalysed by phosphatidylinositol phosphate synthase: Bcav_1981.
* myo-Inositol 4-phosphate => myo-Inositol. myo-Inositol 4-phosphate + H2O <=> myo-Inositol + Orthophosphate (R01186, EC 3.1.3.25). Catalysed by myo-inositol-1(or 4)-monophosphatase: Bcav_1934, Bcav_1550.
* D-Glucose 6-phosphate <=> 1D-myo-Inositol 3-phosphate (R07324, EC 5.5.1.4). Catalysed by myo-inositol-1-phosphate synthase: Bcav_4201.
* 1D-chiro-Inositol <=> 1-Keto-D-chiro-inositol. 1D-chiro-Inositol + NAD+ <=> 1-Keto-D-chiro-inositol + NADH + H+ (R09951, EC 1.1.1.369). Catalysed by myo-inositol 2-dehydrogenase / D-chiro-inositol 1-dehydrogenase: Bcav_0731.

## Compounds on the reference map, across all species
Acetyl-CoA; D-Glucose 6-phosphate; Glycerone phosphate; D-Glyceraldehyde 3-phosphate; myo-Inositol; D-Glucuronate; 3-Oxopropanoate; D-Tagaturonate; 1,2-Diacyl-sn-glycerol; 2,4,6/3,5-Pentahydroxycyclohexanone; Inositol 1-phosphate; 1-Phosphatidyl-D-myo-inositol; Phytic acid; 1D-myo-Inositol 1,4-bisphosphate; 1D-myo-Inositol 1,3,4-trisphosphate; D-myo-Inositol 1,4,5-trisphosphate; 1D-myo-Inositol 1,3,4,5-tetrakisphosphate; 1-Phosphatidyl-1D-myo-inositol 4-phosphate; 1D-myo-Inositol 1,3,4,5,6-pentakisphosphate; myo-Inositol 4-phosphate; D-Bornesitol; L-Bornesitol; 1D-myo-Inositol 3-phosphate; D-myo-Inositol 1,3-bisphosphate; D-myo-Inositol 3,4-bisphosphate; 3D-3,5/4-Trihydroxycyclohexane-1,2-dione; 1D-myo-Inositol 1,3,4,6-tetrakisphosphate; 1D-myo-Inositol 3,4,5,6-tetrakisphosphate; 1-Phosphatidyl-1D-myo-inositol 3-phosphate; D-myo-Inositol 1,2,4,5,6-pentakisphosphate; Inositol 1,2,3,5,6-pentakisphosphate; 1-Phosphatidyl-D-myo-inositol 4,5-bisphosphate; Phosphatidylinositol-3,4,5-trisphosphate; scyllo-Inositol; 2-Deoxy-5-keto-D-gluconic acid; 2-Deoxy-5-keto-D-gluconic acid 6-phosphate; 1-Phosphatidyl-1D-myo-inositol 3,4-bisphosphate; 1D-myo-Inositol 1,4,5,6-tetrakisphosphate; 1-Phosphatidyl-1D-myo-inositol 3,5-bisphosphate; 1-Phosphatidyl-1D-myo-inositol 5-phosphate; 5-Deoxy-D-glucuronate; CDP-1L-myo-inositol; Bis(1L-myo-inositol)-3,1'-phosphate 1-phosphate; 1D-chiro-Inositol; 1-Keto-D-chiro-inositol; 3-Dehydro-scyllo-inosose; 5-Dehydro-L-gluconate

## Related pathways
* Glycolysis / Gluconeogenesis; Citrate cycle (TCA cycle); Pentose and glucuronate interconversions; Glycerophospholipid metabolism
